Guanine degradation in Vitreoscilla filiformis

Class: Purine metabolism. Proteins placed by automatic annotation (unreviewed entries).

Sub-pathway: xanthine from guanine
Step 1 of 1: guanine deaminase (EC 3.5.4.3). Genes: VITFI_CDS0148 (A0A221KAQ5)
  guanine + H2O + H(+) = xanthine + NH4(+) [RHEA:14665]
